Reactions with no subsystem in Methylovulum psychrotolerans HV10 M2
Subsystem of EMBL GEMs Methylovulum psychrotolerans HV10 M2, a genome-scale metabolic model of Methylovulum psychrotolerans HV10 M2. It holds 10 reactions and 9 genes.

1. L-alanine dehydrogenase, EC 1.4.1.1
   H+ + NADH + Ammonium + Pyruvate → L-Alanine + H2O + NAD+  (cytosol)
   Genes: WP_088619283.1

2. Biomass reaction
   0.000215957 10-Formyltetrahydrofolate + 0.497466 L-Alanine + 0.000215957 S-Adenosyl-L-methionine + 0.286451 L-Arginine + 0.233442 L-Asparagine + 0.233442 L-Aspartate + 52.4155 ATP + 0.00504062 Calcium + 0.00504062 Chloride + 0.000557809 CoA + 9.68419e-05 Co2+ + 0.129292 CTP + 0.000686609 Cu2+ + 0.0886878 L-Cysteine + 0.0253397 DATP + 0.0261638 DCTP + 0.0261638 DGTP + 0.0253397 DTTP + 0.000215957 FAD + 0.00650293 Fe2+ + 0.00756142 Fe3+ + 0.254849 L-Glutamine + 0.254849 L-Glutamate + 0.59329 Glycine + 0.208303 GTP + 47.0666 H2O + 0.0917461 L-Histidine + 0.281354 L-Isoleucine + 0.189029 Potassium + 0.436303 L-Leucine + 0.332324 L-Lysine + 0.148832 L-Methionine + 0.00840103 Magnesium + 0.000215957 5,10-Methylenetetrahydrofolate + 0.000669178 Mn2+ + 9.68419e-05 Menaquinol 8 + 0.00177318 NAD+ + 0.000432883 NADP+ + 0.179414 L-Phenylalanine + 0.214074 L-Proline + 0.000215957 Pyridoxal 5'-phosphate + 0.000215957 Riboflavin + 0.208977 L-Serine + 0.004201 Sulfate + 0.000215957 5,6,7,8-Tetrahydrofolate + 0.000215957 Thiamine diphosphate + 0.245675 L-Threonine + 0.0550478 L-Tryptophan + 0.133541 L-Tyrosine + 0.0968419 Undecaprenyl-diphospho-N-acetylmuramoyl-(N-acetylglucosamine)-L-ala-D-glu-meso-2,6-diaminopimeloyl-D-ala-D-ala + 0.139553 UTP + 0.409798 L-Valine + 0.000330231 Zinc → 52.2462 ADP + 52.2462 H+ + 52.242 Phosphate + 0.749462 Diphosphate  (cytosol)

3. Alcohol dehydrogenase (ethanol, NADP), EC 1.1.1.71
   Acetaldehyde + H+ + NADPH → Ethanol + NADP+  (cytosol)
   Genes: WP_088617704.1

4. Arsenate reductase (thioredoxin), EC 1.20.4.4
   Arsenate + Reduced thioredoxin → Arsenite + H2O + Oxidized thioredoxin  (cytosol)
   Genes: WP_088617795.1

5. CYSS2, EC 2.5.1.47
   O-Acetyl-L-serine + Thiosulfate → Acetate + S-Sulfo-L-cysteine  (cytosol)
   Genes: WP_088618866.1

6. SCYSSL
   2 Reduced glutathione + S-Sulfo-L-cysteine ⇌ L-Cysteine + Oxidized glutathione + H+ + Sulfite  (cytosol)

7. Glutaredoxin reductase, EC 1.8.4.2
   Glutaredoxin (oxidized) + 2 Reduced glutathione → Glutaredoxin (reduced) + Oxidized glutathione  (cytosol)
   Genes: WP_088619852.1 or WP_088621116.1

8. Phosphoglycerate mutase, EC 5.4.2.12
   3-Phospho-D-glycerate ⇌ D-Glycerate 2-phosphate  (cytosol)
   Genes: WP_088620184.1

9. Oxygen Independent coproporphyrinogen-III oxidase
   2 S-Adenosyl-L-methionine + Coproporphyrinogen III + 2 NADPH + 2 Ferredoxin (oxidized form 4:2) → 2 CO2 + 2 5'-Deoxyadenosine + 2 H+ + 2 L-Methionine + 2 NADP+ + Protoporphyrinogen IX + 2 Ferredoxin (reduced form 4:2)  (cytosol)
   Genes: WP_088618639.1

10. Ferredoxin : nadp reductase
   H+ + NADH + 2 NADP+ + Ferredoxin (reduced form 4:2) → NAD+ + 2 NADPH + Ferredoxin (oxidized form 4:2)  (cytosol)
   Genes: WP_088619768.1

Genes: WP_088619283.1, WP_088617704.1, WP_088617795.1, WP_088618639.1, WP_088618866.1, WP_088619768.1, WP_088619852.1, WP_088621116.1, WP_088620184.1